Organism: Sus scrofa

Inferred computationally, by protein orthology, from the curated human pathway; names of forms and residue numbers follow that pathway's proteins.

Steps (the source gives no order):

Step 1: OGFOD1:Fe2+ hydroxylates a proline residue of RPS23
Reaction: 2OG + O2 + RPS23 => 3OHP62-RPS23 + CO2 + SUCCA
Location: nucleoplasm
Catalysed by: OGFOD1:Fe2+, peptidyl-proline 3-dioxygenase activity (active unit: OGFOD1)
Where:
  2OG = 2-oxoglutarate(2-)
  3OHP62-RPS23: with (2S,3S)-3-hydroxyproline at 62
  SUCCA = succinate(2-)
  OGFOD1:Fe2+ = complex of Fe2+, OGFOD1
Evidence (PubMed): 24550447, 25728928, 24550462, 24550463

Step 2: JMJD6 dimer hydroxylates lysine residues of U2AF2
Reaction: U2AF2 + 2 2OG + 2 O2 => 2 CO2 + 5OHK15,276-U2AF2 + 2 SUCCA
Location: nucleoplasm
Catalysed by: JMJD6 dimer, peptidyl-lysine 5-dioxygenase activity (active unit: JMJD6)
Where:
  5OHK15,276-U2AF2: with (2S,5R)-5-hydroxylysine at 15, (2S,5R)-5-hydroxylysine at 276
  JMJD6 dimer = complex of 2 JMJD6:Fe2+
  JMJD6:Fe2+ = complex of JMJD6, Fe2+
Evidence (PubMed): 19574390, 23303181, 17947579, 20684070, 21060799

Step 3: JMJD7 dimer hydroxlates a lysine residue of DRG2
Reaction: O2 + 2OG + DRG2:RWDD1 => SUCCA + 3OHK21-DRG2:RWDD1 + CO2
Location: cytosol
Catalysed by: JMJD7 dimer, peptidyl-lysine 3-dioxygenase activity (active unit: JMJD7) (EC 1.14.11.63)
Where:
  DRG2:RWDD1 = complex of DRG2, RWDD1
  3OHK21-DRG2:RWDD1 = complex of 3OHK21-DRG2, RWDD1
  3OHK21-DRG2: with monohydroxylated lysine at 21
  JMJD7 dimer = complex of 2 JMJD7:Fe2+
  JMJD7:Fe2+ = complex of Fe2+, JMJD7
Evidence (PubMed): 15676025, 19819225, 29915238

Step 4: RIOX1:Fe2+ hydroxylates a histidine residue of RPL8
Reaction: 2OG + O2 + RPL8 => CO2 + 3OHH216-RPL8 + SUCCA
Location: nucleoplasm
Catalysed by: RIOX1:Fe2+, peptidyl-histidine dioxygenase activity (active unit: RIOX1) (EC 1.14.11.79)
Where:
  3OHH216-RPL8: with modified L-histidine residue at 216
  RIOX1:Fe2+ = complex of RIOX1, Fe2+
Evidence (PubMed): 29914368, 23103944

Step 5: KDM8:Fe2+ hydroxylates an arginine residue of RCCD1
Reaction: O2 + 2OG + RCCD1 => SUCCA + 3OHR141-RCCD1 + CO2
Location: cytosol
Catalysed by: KDM8:Fe2+, peptidyl-arginine 3-dioxygenase activity (active unit: KDM8) (EC 1.14.11.73)
Where:
  3OHR141-RCCD1: with (3R)-3-hydroxy-L-arginine at 141
  KDM8:Fe2+ = complex of KDM8, Fe2+
Evidence (PubMed): 24100311, 29563586, 22851697

Step 6: JMJD4:Fe2+ hydroxylates a lysine residue of ETF1
Reaction: O2 + ETF1 + 2OG => SUCCA + 4OHK63-ETF1 + CO2
Location: cytosol
Catalysed by: JMJD4:Fe2+, peptidyl-lysine 4-dioxygenase activity (active unit: JMJD4)
Where:
  4OHK63-ETF1: with 4-hydroxy-L-lysine at 63
  JMJD4:Fe2+ = complex of JMJD4, Fe2+
Evidence (PubMed): 24486019

Step 7: JMJD7 dimer hydroxlates a lysine residue of DRG1
Reaction: O2 + 2OG + DRG1:ZC3H15 => SUCCA + 3OHK22-DRG1:ZC3H15 + CO2
Location: cytosol
Catalysed by: JMJD7 dimer, peptidyl-lysine 3-dioxygenase activity (active unit: JMJD7) (EC 1.14.11.63)
Where:
  DRG1:ZC3H15 = complex of ZC3H15, DRG1
  3OHK22-DRG1:ZC3H15 = complex of ZC3H15, 3OHK22-DRG1
  3OHK22-DRG1: with monohydroxylated lysine at 22
Evidence (PubMed): 15676025, 19819225, 29915238

Step 8: RIOX2Fe2+ hydroxylates a histidine residue of RPL27A
Reaction: RPL27A(1-148) + 2OG + O2 => CO2 + SUCCA + 3OHH39-RPL27A
Location: nucleoplasm
Catalysed by: RIOX2:Fe2+, peptidyl-histidine dioxygenase activity (active unit: RIOX2) (EC 1.14.11.79)
Where:
  3OHH39-RPL27A: with modified L-histidine residue at 39
  RIOX2:Fe2+ = complex of Fe2+, RIOX2
Evidence (PubMed): 29914368, 23103944

Genes (17): DRG1, DRG2, ETF1, JMJD4, JMJD6, JMJD7, KDM8, OGFOD1, RCCD1, RIOX1, RIOX2, RPL27A, RPL8, RPS23, RWDD1, U2AF2, ZC3H15

Pathway: Protein hydroxylation
Reactome R-SSC-9629569; GO: protein hydroxylation (GO:0018126)

Parent pathway: Gamma carboxylation, hypusinylation, hydroxylation, and arylsulfatase activation

Evidence (PubMed): 29709390, 27663420, 26152730, 27095734